D-ribose degradation in Streptobacillus moniliformis DSM 12112

Class: Carbohydrate metabolism. Proteins placed by automatic annotation (unreviewed entries).

Sub-pathway: D-ribose 5-phosphate from beta-D-ribopyranose
Step 2 of 2: ribokinase (EC 2.7.1.15). Genes: rbsK (Smon_0671, D1AXW8)
  D-ribose + ATP = D-ribose 5-phosphate + ADP + H(+) [RHEA:13697]
